MapMan bin: Protein homeostasis > protein quality control > ER Quality Control (ERQC) machinery > calnexin/calreticulin chaperone system
Species: Chara braunii
Database: MapMan bin assignment (PLAZA 5.0)
Identifier: 19.1.1.1
Parent bin: Protein homeostasis > protein quality control > ER Quality Control (ERQC) machinery
Child terms with annotated genes: Protein homeostasis > protein quality control > ER Quality Control (ERQC) machinery > calnexin/calreticulin chaperone system > CNX-CRT cycle (2); Protein homeostasis > protein quality control > ER Quality Control (ERQC) machinery > calnexin/calreticulin chaperone system > UDP-glucose glycoprotein glucosyltransferase (UGGT) (1); Protein homeostasis > protein quality control > ER Quality Control (ERQC) machinery > calnexin/calreticulin chaperone system > alpha-1,2 mannosidase (MNS) (2); Protein homeostasis > protein quality control > ER Quality Control (ERQC) machinery > calnexin/calreticulin chaperone system > alpha-1,2 exomannosidase (MNL) (1)

Protein homeostasis > protein quality control > ER Quality Control (ERQC) machinery > calnexin/calreticulin chaperone system > CNX-CRT cycle (2):
CBR_g12711 CBR_g37934

Protein homeostasis > protein quality control > ER Quality Control (ERQC) machinery > calnexin/calreticulin chaperone system > UDP-glucose glycoprotein glucosyltransferase (UGGT) (1):
CBR_g48619

Protein homeostasis > protein quality control > ER Quality Control (ERQC) machinery > calnexin/calreticulin chaperone system > alpha-1,2 mannosidase (MNS) (2):
CBR_g3890, CBR_g3902

Protein homeostasis > protein quality control > ER Quality Control (ERQC) machinery > calnexin/calreticulin chaperone system > alpha-1,2 exomannosidase (MNL) (1):
CBR_g23002
